Organism: Microbacterium aurum. Proteins placed by automatic annotation (unreviewed entries).

Sub-pathway: 5-aminolevulinate from L-glutamyl-tRNA(Glu)
Step 1 of 2: glutamyl-tRNA reductase (EC 1.2.1.70). Genes: hemA (BOH66_06715, A0A1P8U7B2)
  (S)-4-amino-5-oxopentanoate + tRNA(Glu) + NADP(+) = L-glutamyl-tRNA(Glu) + NADPH + H(+) [RHEA:12344]
Step 2 of 2: glutamate-1-semialdehyde 2,1-aminomutase (EC 5.4.3.8). Genes: hemL (BOH66_06755, A0A1P8U794)
  (S)-4-amino-5-oxopentanoate = 5-aminolevulinate [RHEA:14265]

Sub-pathway: coproporphyrinogen-III from 5-aminolevulinate
Step 1 of 4: porphobilinogen synthase (EC 4.2.1.24). Genes: BOH66_06750 (A0A1P8U7A1)
  2 5-aminolevulinate = porphobilinogen + 2 H2O + H(+) [RHEA:24064]
Step 3 of 4: uroporphyrinogen-III synthase (EC 4.2.1.75). Genes: BOH66_01760 (A0A1P8U4Y7), BOH66_06745 (A0A1P8U7C4)
  hydroxymethylbilane = uroporphyrinogen III + H2O [RHEA:18965]
Step 4 of 4: uroporphyrinogen decarboxylase (EC 4.1.1.37). Genes: hemE (BOH66_06720, A0A1P8U7A7)
  uroporphyrinogen III + 4 H(+) = coproporphyrinogen III + 4 CO2 [RHEA:19865]

Pathway: protoporphyrin-IX biosynthesis (porphyrin-containing compound metabolism) in Microbacterium aurum.
